Roseivivax sp. THAF30

Carbohydrate-active enzymes of this genome, by CAZy family (locus or protein name [GenBank protein]).
Taxonomy ID: 2587852
Lineage: cellular organisms; Bacteria; Pseudomonadati; Pseudomonadota; Alphaproteobacteria; Rhodobacterales; Roseobacteraceae; Roseivivax; unclassified Roseivivax
Glycoside Hydrolases (GH) in 31 proteins; GlycosylTransferases (GT) in 49 proteins; Polysaccharide Lyases (PL) in 1 proteins; Carbohydrate Esterases (CE) in 3 proteins; Carbohydrate-Binding Modules (CBM) in 4 proteins

GH1 (1): FIU91_09575 (BglA) [QFT63174.1]
GH2 (1): FIU91_15680 (UidA) [QFT64379.1]
GH3 (1): FIU91_09725 (NagZ) [QFT63202.1]
GH4 (1): FIU91_11395 (MelA) [QFT63532.1]
GH8 (1): FIU91_10330 (CelY) [QFT63321.1]
GH13 (2): FIU91_09550 (Mall1) [QFT63169.1]; FIU91_12715 (Mall2) [QFT63793.1]
GH23 (10): FIU91_19085 (Slt5) [QFT65051.1]; FIU91_15320 [QFT64307.1]; FIU91_08205 (Slt2) [QFT62900.1]; FIU91_00880 (Slt1) [QFT61465.1]; FIU91_09045 (Slt3) [QFT63068.1]; FIU91_19215 (Slt7) [QFT65077.1]; FIU91_17450 [QFT64728.1]; FIU91_19110 [QFT65056.1]; FIU91_19190 (Slt6) [QFT65072.1]; FIU91_14505 (Slt4) [QFT64147.1]
GH31 (1): FIU91_15660 (YicI) [QFT64375.1]
GH42 (1): FIU91_11370 [QFT63527.1]
GH102 (1): FIU91_18555 (MltA) [QFT64945.1]
GH103 (4): FIU91_17810 (Mltb4) [QFT64799.1]; FIU91_10810 (Mltb2) [QFT63415.1]; FIU91_01075 (Mltb1) [QFT61504.1]; FIU91_11785 (Mltb3) [QFT63610.1]
GH108 (1): FIU91_11850 [QFT63623.1]
GH186 (1): FIU91_11440 (MdoG) [QFT63541.1]
GH188 (1): FIU91_04175 (YteT) [QFT62116.1]
GHnc (2): FIU91_17415 [QFT64721.1]; FIU91_13975 [QFT64043.1]
GT2 (10): FIU91_00750 (EpsH) [QFT61439.1]; FIU91_07385 [QFT62746.1]; FIU91_07365 [QFT62742.1]; FIU91_10335 (BcsA) [QFT63322.1]; FIU91_00500 [QFT61389.1]; FIU91_11435 (MdoH) [QFT63540.1]; FIU91_07360 [QFT62741.1]; FIU91_00460 (CrtQ) [QFT61381.1]; FIU91_00475 (WbbL) [QFT61384.1]; FIU91_12745 [QFT63799.1]
GT2+GTnc (1): FIU91_00435 [QFT61376.1]
GT4 (17): FIU91_12320 (PglH) [QFT63715.1]; FIU91_12630 (Pimb2) [QFT63777.1]; FIU91_07370 (GumH) [QFT62743.1]; FIU91_12225 (Epsf2) [QFT63696.1]; FIU91_07075 (Msha1) [QFT62685.1]; FIU91_14600 (Msha3) [QFT64165.1]; FIU91_07400 (Pimb1) [QFT62749.1]; FIU91_06475 [QFT62565.1]; FIU91_12245 (PglA) [QFT63700.1]; FIU91_13230 (Pimb3) [QFT63894.1]; FIU91_00515 (Kane2) [QFT61392.1]; FIU91_07325 [QFT62734.1]; FIU91_00505 (Kane1) [QFT61390.1]; FIU91_17355 (PimA) [QFT64709.1]; FIU91_12265 (Msha2) [QFT63704.1]; FIU91_00735 [QFT61436.1]; FIU91_07375 (EpsD) [QFT62744.1]
GT5 (1): FIU91_09605 (Glga1) [QFT63180.1]
GT8 (1): FIU91_06035 [QFT62484.1]
GT14 (2): FIU91_00635 [QFT61416.1]; FIU91_00725 [QFT61434.1]
GT19 (1): FIU91_08285 (LpxB) [QFT62916.1]
GT20 (1): FIU91_09380 (GgpS) [QFT63135.1]
GT26 (1): FIU91_00510 (WecG) [QFT61391.1]
GT28 (1): FIU91_05700 (MurG) [QFT62417.1]
GT30 (2): FIU91_17615 (Waaa2) [QFT64761.1]; FIU91_12625 (Waaa1) [QFT63776.1]
GT35 (1): FIU91_09585 (MalP) [QFT63176.1]
GT51 (3): FIU91_17010 (Pbpg2) [QFT64640.1]; FIU91_01010 (Pbpg1) [QFT61491.1]; FIU91_11020 (MrcA) [QFT63457.1]
GT107+GT107 (1): FIU91_13600 [QFT63968.1]
GT119 (2): FIU91_01735 (MrdB) [QFT61635.1]; FIU91_05695 (FtsW) [QFT62416.1]
GTnc (3): FIU91_07835 [QFT62827.1]; FIU91_07840 [QFT62828.1]; FIU91_00730 [QFT61435.1]
PL1 (1): FIU91_12315 [QFT63714.1]
CE4 (1): FIU91_06860 (PucL) [QFT62642.1]
CE9 (1): FIU91_11790 (NagA) [QFT63611.1]
CE11 (1): FIU91_05745 (LpxC) [QFT62426.1]
CBM48+GH13 (2): FIU91_09610 (GlgX) [QFT63181.1]; FIU91_09590 (GlgB) [QFT63177.1]
CBM50 (1): FIU91_09230 [QFT63105.1]
CBM50+CBM50 (1): FIU91_07750 (NlpD) [QFT62810.1]